Organism: Cohnella endophytica. Proteins placed by automatic annotation (unreviewed entries).

Sub-pathway: AMP from IMP
Step 1 of 2: adenylosuccinate synthase (EC 6.3.4.4). Genes: purA (D7Z26_16205, A0A494XNI5)
  IMP + L-aspartate + GTP = N(6)-(1,2-dicarboxyethyl)-AMP + GDP + phosphate + 2 H(+) [RHEA:15753]
Step 2 of 2: adenylosuccinate lyase (EC 4.3.2.2). Genes: purB (D7Z26_20405, A0A494XL02)
  N(6)-(1,2-dicarboxyethyl)-AMP = fumarate + AMP [RHEA:16853]
  (2S)-2-[5-amino-1-(5-phospho-beta-D-ribosyl)imidazole-4-carboxamido]succinate = 5-amino-1-(5-phospho-beta-D-ribosyl)imidazole-4-carboxamide + fumarate [RHEA:23920]

Pathway: AMP biosynthesis via de novo pathway (purine metabolism) in Cohnella endophytica.
